Serratia symbiotica SCt-VLC

Carbohydrate-active enzymes of this genome, by CAZy family (locus or protein name [GenBank protein]).
Taxonomy ID: 1347341
Lineage: cellular organisms; Bacteria; Pseudomonadati; Pseudomonadota; Gammaproteobacteria; Enterobacterales; Yersiniaceae; Serratia; Serratia symbiotica
Glycoside Hydrolases (GH) in 9 proteins; GlycosylTransferases (GT) in 24 proteins; Carbohydrate Esterases (CE) in 1 proteins; Carbohydrate-Binding Modules (CBM) in 5 proteins

GH3
  SCTVLC_0723 (NagZ) [CDG47477.1]
GH23
  SCTVLC_0242 (MltC) [CDG47017.1]
  SCTVLC_2638 (MltF) [CDG49261.1]
  SCTVLC_2314 (EmtA) [CDG48957.1]
GH24
  SCTVLC_0365 [CDG47132.1]
  SCTVLC_1136 [CDG47855.1]
GH102
  SCTVLC_1563 (MltA) [CDG48263.1]
GH186
  SCTVLC_0347 (MdoG) [CDG47114.1]
GHnc
  SCTVLC_0714 (YceG) [CDG47468.1]
GT2
  SCTVLC_2518 [CDG49146.1]
  SCTVLC_0984 (ArnC) [CDG47726.1]
  SCTVLC_2506 (YibD) [CDG49134.1]
GT4
  SCTVLC_2512 (RfaG) [CDG49140.1]
  SCTVLC_2513 (RfaB) [CDG49141.1]
  SCTVLC_0085 [CDG46874.1]
  SCTVLC_0086 [CDG46875.1]
GT4+GT4+GT4
  SCTVLC_0082 [CDG46871.1]
GT8
  SCTVLC_2507 (RfaI) [CDG49135.1]
GT9
  SCTVLC_2504 (RfaF) [CDG49132.1]
  SCTVLC_2505 (RfaC) [CDG49133.1]
  SCTVLC_2509 [CDG49137.1]
  SCTVLC_2511 (RfaQ) [CDG49139.1]
GT19
  SCTVLC_2250 (LpxB) [CDG48894.1]
GT26
  SCTVLC_1112 (WecG) [CDG47837.1]
GT28
  SCTVLC_0486 (MurG) [CDG47246.1]
GT30
  SCTVLC_2517 (WaaA) [CDG49145.1]
GT51
  SCTVLC_1426 (MrcB) [CDG48128.1]
GT56
  SCTVLC_1110 (WecF) [CDG47835.1]
GT83
  SCTVLC_0987 (ArnT) [CDG47729.1]
GT119
  SCTVLC_0485 (FtsW) [CDG47245.1]
  SCTVLC_1256 (MrdB) [CDG47965.1]
GT120
  SCTVLC_1111 (WzyE) [CDG47836.1]
GT121
  SCTVLC_2508 (RfaL) [CDG49136.1]
CE11
  SCTVLC_0492 (LpxC) [CDG47252.1]
CBM50
  SCTVLC_1529 (YebA) [CDG48231.1]
  SCTVLC_0046 (NlpD) [CDG46836.1]
  SCTVLC_0335 (YgaU) [CDG47102.1]
  SCTVLC_0668 (YgeR) [CDG47424.1]
CBM50+CBM50
  SCTVLC_0935 (AmiB) [CDG47679.1]